AGORA2 Bifidobacterium adolescentis ERR2230053: Transport, extracellular (part 1 of 2)
Organism: Bifidobacterium adolescentis ERR2230053
154 reactions and 142 genes.

1. S-Propane-1,2-diol facilitated transport
   (S)-propane-1,2-diol [extracellular space] <=> (S)-propane-1,2-diol [cytosol]

2. 4-aminobenzoic acid transport via proton symport
   4-Aminobenzoate [extracellular space] + H+ [extracellular space] => 4-Aminobenzoate [cytosol] + H+ [cytosol]

3. Acetaldehyde Reversible Transport
   Acetaldehyde [extracellular space] <=> Acetaldehyde [cytosol]

4. N-acetylglucosamine transport via proton symport irreversible
   N-acetyl-D-glucosamine [extracellular space] + H+ [extracellular space] => N-acetyl-D-glucosamine [cytosol] + H+ [cytosol]

5. N-Acetyl-D-glucosamine transport via PEP:Pyr PTS, EC 2.7.1.69
   N-acetyl-D-glucosamine [extracellular space] + Phosphoenolpyruvate [cytosol] => N-acetyl-D-glucosamine 6-phosphate(2-) [cytosol] + Pyruvate [cytosol]
   Genes: (ERR2230053.contigs.RAST.CDS.3292 or ERR2230053.contigs.RAST.CDS.238) and unknown genes

6. acetate transporter
   Acetate [extracellular space] <=> Acetate [cytosol]

7. adenine transport in via proton symport
   Adenine [extracellular space] + H+ [extracellular space] => Adenine [cytosol] + H+ [cytosol]

8. L-alanyl-L-aspartate transport via ABC system
   L-alanyl-L-aspartate [extracellular space] + ATP [cytosol] + H2O [cytosol] => ADP [cytosol] + L-alanyl-L-aspartate [cytosol] + H+ [cytosol] + phosphate [cytosol]
   Genes: (ERR2230053.contigs.RAST.CDS.2964 or ERR2230053.contigs.RAST.CDS.330) or (ERR2230053.contigs.RAST.CDS.2629 or ERR2230053.contigs.RAST.CDS.1096) or (ERR2230053.contigs.RAST.CDS.201 or ERR2230053.contigs.RAST.CDS.1960 or ERR2230053.contigs.RAST.CDS.2660 or ERR2230053.contigs.RAST.CDS.2524)

9. L-alanyl-L-glutamine transport via ABC system
   L-alanyl-L-glutamine [extracellular space] + ATP [cytosol] + H2O [cytosol] => ADP [cytosol] + L-alanyl-L-glutamine [cytosol] + H+ [cytosol] + phosphate [cytosol]
   Genes: (ERR2230053.contigs.RAST.CDS.330 or ERR2230053.contigs.RAST.CDS.2964) or (ERR2230053.contigs.RAST.CDS.1096 or ERR2230053.contigs.RAST.CDS.2629) or (ERR2230053.contigs.RAST.CDS.201 or ERR2230053.contigs.RAST.CDS.1960 or ERR2230053.contigs.RAST.CDS.2524 or ERR2230053.contigs.RAST.CDS.2660)

10. L-alanyl-L-glutamate transport via ABC system
   L-alanyl-L-glutamate [extracellular space] + ATP [cytosol] + H2O [cytosol] => ADP [cytosol] + L-alanyl-L-glutamate [cytosol] + H+ [cytosol] + phosphate [cytosol]
   Genes: (ERR2230053.contigs.RAST.CDS.2964 or ERR2230053.contigs.RAST.CDS.330) or (ERR2230053.contigs.RAST.CDS.1096 or ERR2230053.contigs.RAST.CDS.2629) or (ERR2230053.contigs.RAST.CDS.1960 or ERR2230053.contigs.RAST.CDS.2524 or ERR2230053.contigs.RAST.CDS.2660 or ERR2230053.contigs.RAST.CDS.201)

11. L-alanylglycine transport via ABC system
   L-alanylglycine [extracellular space] + ATP [cytosol] + H2O [cytosol] => ADP [cytosol] + L-alanylglycine [cytosol] + H+ [cytosol] + phosphate [cytosol]
   Genes: (ERR2230053.contigs.RAST.CDS.2964 or ERR2230053.contigs.RAST.CDS.330) or (ERR2230053.contigs.RAST.CDS.1096 or ERR2230053.contigs.RAST.CDS.2629) or (ERR2230053.contigs.RAST.CDS.201 or ERR2230053.contigs.RAST.CDS.1960 or ERR2230053.contigs.RAST.CDS.2524 or ERR2230053.contigs.RAST.CDS.2660)

12. L-alanyl-L-histidine transport via ABC system
   L-alanyl-L-histidine [extracellular space] + ATP [cytosol] + H2O [cytosol] => ADP [cytosol] + L-alanyl-L-histidine [cytosol] + H+ [cytosol] + phosphate [cytosol]
   Genes: (ERR2230053.contigs.RAST.CDS.2964 or ERR2230053.contigs.RAST.CDS.330) or (ERR2230053.contigs.RAST.CDS.1096 or ERR2230053.contigs.RAST.CDS.2629) or (ERR2230053.contigs.RAST.CDS.2660 or ERR2230053.contigs.RAST.CDS.2524 or ERR2230053.contigs.RAST.CDS.1960 or ERR2230053.contigs.RAST.CDS.201)

13. L-alanyl-L-leucine transport via ABC system
   L-alanyl-L-leucine [extracellular space] + ATP [cytosol] + H2O [cytosol] => ADP [cytosol] + L-alanyl-L-leucine [cytosol] + H+ [cytosol] + phosphate [cytosol]
   Genes: (ERR2230053.contigs.RAST.CDS.2964 or ERR2230053.contigs.RAST.CDS.330) or (ERR2230053.contigs.RAST.CDS.1096 or ERR2230053.contigs.RAST.CDS.2629) or (ERR2230053.contigs.RAST.CDS.201 or ERR2230053.contigs.RAST.CDS.1960 or ERR2230053.contigs.RAST.CDS.2660 or ERR2230053.contigs.RAST.CDS.2524)

14. L-alanyl-L-threonine transport via ABC system
   L-alanyl-L-threonine [extracellular space] + ATP [cytosol] + H2O [cytosol] => ADP [cytosol] + L-alanyl-L-threonine [cytosol] + H+ [cytosol] + phosphate [cytosol]
   Genes: (ERR2230053.contigs.RAST.CDS.2964 or ERR2230053.contigs.RAST.CDS.330) or (ERR2230053.contigs.RAST.CDS.2629 or ERR2230053.contigs.RAST.CDS.1096) or (ERR2230053.contigs.RAST.CDS.1960 or ERR2230053.contigs.RAST.CDS.2524 or ERR2230053.contigs.RAST.CDS.2660 or ERR2230053.contigs.RAST.CDS.201)

15. L-Alanine Reversible Transport via Proton Symport
   L-alanine [extracellular space] + H+ [extracellular space] <=> L-alanine [cytosol] + H+ [cytosol]

16. arbutin transport via PEP:Pyr PTS
   Arbutin [extracellular space] + Phosphoenolpyruvate [cytosol] => Arbutin 6-phosphate [cytosol] + Pyruvate [cytosol]
   Genes: unknown gene and (ERR2230053.contigs.RAST.CDS.1009 or ERR2230053.contigs.RAST.CDS.3086) and (ERR2230053.contigs.RAST.CDS.1009 or ERR2230053.contigs.RAST.CDS.3086) and (ERR2230053.contigs.RAST.CDS.3292 or ERR2230053.contigs.RAST.CDS.238) and (ERR2230053.contigs.RAST.CDS.3086 or ERR2230053.contigs.RAST.CDS.1009)

17. L-arabinose transport via ABC system, EC 3.6.3.17
   L-arabinose [extracellular space] + ATP [cytosol] + H2O [cytosol] => ADP [cytosol] + L-arabinose [cytosol] + H+ [cytosol] + phosphate [cytosol]
   Genes: ((ERR2230053.contigs.RAST.CDS.3030 or ERR2230053.contigs.RAST.CDS.1790 or ERR2230053.contigs.RAST.CDS.1519 or ERR2230053.contigs.RAST.CDS.367 or ERR2230053.contigs.RAST.CDS.1766 or ERR2230053.contigs.RAST.CDS.1862 or ERR2230053.contigs.RAST.CDS.235 or ERR2230053.contigs.RAST.CDS.1629 or ERR2230053.contigs.RAST.CDS.1791) and (ERR2230053.contigs.RAST.CDS.1628 or ERR2230053.contigs.RAST.CDS.234 or ERR2230053.contigs.RAST.CDS.463 or ERR2230053.contigs.RAST.CDS.365 or ERR2230053.contigs.RAST.CDS.8 or ERR2230053.contigs.RAST.CDS.1793 or ERR2230053.contigs.RAST.CDS.2430 or ERR2230053.contigs.RAST.CDS.1764 or ERR2230053.contigs.RAST.CDS.1518 or ERR2230053.contigs.RAST.CDS.1762) and (ERR2230053.contigs.RAST.CDS.1789 or ERR2230053.contigs.RAST.CDS.366 or ERR2230053.contigs.RAST.CDS.1630)) or ERR2230053.contigs.RAST.CDS.1201 or ERR2230053.contigs.RAST.CDS.1200 or (ERR2230053.contigs.RAST.CDS.1199 or ERR2230053.contigs.RAST.CDS.604)

18. L-arabinose transport via proton symport
   L-arabinose [extracellular space] + H+ [extracellular space] <=> L-arabinose [cytosol] + H+ [cytosol]
   Genes: ERR2230053.contigs.RAST.CDS.1698 or ERR2230053.contigs.RAST.CDS.370

19. L arginine transport in via proton symport
   L-arginine [extracellular space] + H+ [extracellular space] => L-arginine [cytosol] + H+ [cytosol]
   Genes: ERR2230053.contigs.RAST.CDS.1462 or ERR2230053.contigs.RAST.CDS.1463

20. L-aspartate reversible transport via proton symport
   L-aspartate [extracellular space] + H+ [extracellular space] <=> L-aspartate [cytosol] + H+ [cytosol]

21. Bile acid transport, cholate
   Cholate [extracellular space] + H+ [extracellular space] <=> Cholate [cytosol] + H+ [cytosol]

22. Bile acid transport, chenodeoxycholate
   chenodeoxycholate [extracellular space] + H+ [extracellular space] <=> chenodeoxycholate [cytosol] + H+ [cytosol]

23. Biotin uptake via permease (reversible)
   Biotin [extracellular space] <=> Biotin [cytosol]

24. Biotin transport via ABC system
   ATP [cytosol] + Biotin [extracellular space] + H2O [cytosol] => ADP [cytosol] + Biotin [cytosol] + H+ [cytosol] + phosphate [cytosol]
   Genes: ERR2230053.contigs.RAST.CDS.2031 or ERR2230053.contigs.RAST.CDS.3197

25. Calcium transport via proton antiport, irreversible
   calcium(2+) [extracellular space] + H+ [cytosol] => calcium(2+) [cytosol] + H+ [extracellular space]

26. cadmium transport out via ABC system, EC 3.6.3.3, 3.6.3.46
   ATP [cytosol] + Cadmium [cytosol] + H2O [cytosol] => ADP [cytosol] + Cadmium [extracellular space] + H+ [cytosol] + phosphate [cytosol]
   Genes: ERR2230053.contigs.RAST.CDS.1833 or ERR2230053.contigs.RAST.CDS.236 or ERR2230053.contigs.RAST.CDS.1356 or ERR2230053.contigs.RAST.CDS.1976 or ERR2230053.contigs.RAST.CDS.1150 or ERR2230053.contigs.RAST.CDS.848

27. cadmium transport out via antiport, reversible
   Cadmium [cytosol] + H+ [extracellular space] + potassium [extracellular space] <=> Cadmium [extracellular space] + H+ [cytosol] + potassium [cytosol]
   Genes: ERR2230053.contigs.RAST.CDS.2605 or ERR2230053.contigs.RAST.CDS.974

28. potassium transport via uniport reversible (facilitated diffusion)
   potassium [extracellular space] <=> potassium [cytosol]

29. potassium proton antiporter irreversible
   H+ [extracellular space] + potassium [cytosol] => H+ [cytosol] + potassium [extracellular space]
   Genes: (ERR2230053.contigs.RAST.CDS.2366 or ERR2230053.contigs.RAST.CDS.1364) or (ERR2230053.contigs.RAST.CDS.1365 or ERR2230053.contigs.RAST.CDS.2367)

30. Zinc transport out via antiport
   H+ [extracellular space] + potassium [extracellular space] + Zinc [cytosol] <=> H+ [cytosol] + potassium [cytosol] + Zinc [extracellular space]
   Genes: ERR2230053.contigs.RAST.CDS.2605 or ERR2230053.contigs.RAST.CDS.974

31. zinc transport via ABC system, EC 3.6.3.5
   ATP [cytosol] + H2O [cytosol] + Zinc [extracellular space] => ADP [cytosol] + H+ [cytosol] + phosphate [cytosol] + Zinc [cytosol]
   Genes: (ERR2230053.contigs.RAST.CDS.2114 or ERR2230053.contigs.RAST.CDS.943) and (ERR2230053.contigs.RAST.CDS.941 or ERR2230053.contigs.RAST.CDS.2116 or ERR2230053.contigs.RAST.CDS.3168 or ERR2230053.contigs.RAST.CDS.1504) and (ERR2230053.contigs.RAST.CDS.942 or ERR2230053.contigs.RAST.CDS.2115)

32. Cellobiose transport via ATP transporter
   ATP [cytosol] + cellobiose [extracellular space] + H2O [cytosol] => ADP [cytosol] + cellobiose [cytosol] + H+ [cytosol] + phosphate [cytosol]

33. L-cysteinylglycine transport via ABC system
   ATP [cytosol] + L-cysteinylglycine [extracellular space] + H2O [cytosol] => ADP [cytosol] + L-cysteinylglycine [cytosol] + H+ [cytosol] + phosphate [cytosol]
   Genes: (ERR2230053.contigs.RAST.CDS.2964 or ERR2230053.contigs.RAST.CDS.330) or (ERR2230053.contigs.RAST.CDS.2629 or ERR2230053.contigs.RAST.CDS.1096) or (ERR2230053.contigs.RAST.CDS.2660 or ERR2230053.contigs.RAST.CDS.2524 or ERR2230053.contigs.RAST.CDS.1960 or ERR2230053.contigs.RAST.CDS.201)

34. CO2 Transporter via Diffusion
   CO2 [extracellular space] <=> CO2 [cytosol]

35. cobalt transport in/out via permease (no H+)
   Co2+ [cytosol] <=> Co2+ [extracellular space]
   Genes: ERR2230053.contigs.RAST.CDS.2324 or ERR2230053.contigs.RAST.CDS.653

36. L-cysteine reversible transport via proton symport
   L-cysteine [extracellular space] + H+ [extracellular space] <=> L-cysteine [cytosol] + H+ [cytosol]

37. M-diaminopimelic acid ABC transport
   meso-2,6-Diaminoheptanedioate [extracellular space] + ATP [cytosol] + H2O [cytosol] => meso-2,6-Diaminoheptanedioate [cytosol] + ADP [cytosol] + H+ [cytosol] + phosphate [cytosol]

38. Deoxycholate exporter
   deoxycholic acid [cytosol] + H+ [cytosol] <=> deoxycholic acid [extracellular space] + H+ [extracellular space]

39. Dextrin uptake via ABC transporter
   ATP [cytosol] + Dextrin [extracellular space] + H2O [cytosol] => ADP [cytosol] + Dextrin [cytosol] + H+ [cytosol] + phosphate [cytosol]

40. Dimethylamine transport via proton symport, reversible
   Dimethylamine [extracellular space] + H+ [extracellular space] <=> Dimethylamine [cytosol] + H+ [cytosol]

41. Deoxyribose transport via ABC system
   ATP [cytosol] + 2-deoxy-D-ribose [extracellular space] + H2O [cytosol] => ADP [cytosol] + 2-deoxy-D-ribose [cytosol] + H+ [cytosol] + phosphate [cytosol]
   Genes: unknown genes and ERR2230053.contigs.RAST.CDS.1209

42. ethanol reversible transport via proton symport
   Ethanol [extracellular space] + H+ [extracellular space] <=> Ethanol [cytosol] + H+ [cytosol]

43. iron (II) transport via ABC system
   ATP [cytosol] + Fe2+ [extracellular space] + H2O [cytosol] => ADP [cytosol] + Fe2+ [cytosol] + H+ [cytosol] + phosphate [cytosol]
   Genes: ERR2230053.contigs.RAST.CDS.2820

44. iron (III) transport via ABC system, EC 3.6.3.30
   ATP [cytosol] + Fe3+ [extracellular space] + H2O [cytosol] => ADP [cytosol] + Fe3+ [cytosol] + H+ [cytosol] + phosphate [cytosol]

45. Folate secretion
   Folate [cytosol] => Folate [extracellular space]

46. formate transport via diffusion
   Formate [extracellular space] <=> Formate [cytosol]

47. D-fructose transport via PEP:Pyr PTS
   D-Fructose [extracellular space] + Phosphoenolpyruvate [cytosol] => D-Fructose 1-phosphate [cytosol] + Pyruvate [cytosol]
   Genes: unknown genes and (ERR2230053.contigs.RAST.CDS.238 or ERR2230053.contigs.RAST.CDS.3292) and unknown genes

48. Transport of D-Fructose via Uniport
   D-Fructose [extracellular space] <=> D-Fructose [cytosol]

49. L-fucose transport via proton symport (2 per proton)
   2 L-fucose [extracellular space] + H+ [extracellular space] <=> 2 L-fucose [cytosol] + H+ [cytosol]

50. fumarate irreversible transport via symport
   Fumarate [extracellular space] + H+ [extracellular space] => Fumarate [cytosol] + H+ [cytosol]

51. Galactitol transport via PEP:Pyr PTS
   galactitol [extracellular space] + Phosphoenolpyruvate [cytosol] => Galactitol 1-phosphate [cytosol] + Pyruvate [cytosol]
   Genes: unknown genes and (ERR2230053.contigs.RAST.CDS.3292 or ERR2230053.contigs.RAST.CDS.238) and unknown gene

52. D-galactose transport via ABC system, EC 3.6.3.17
   ATP [cytosol] + D-Galactose [extracellular space] + H2O [cytosol] => ADP [cytosol] + D-Galactose [cytosol] + H+ [cytosol] + phosphate [cytosol]

53. D-Galactose Transport via Proton Symport
   D-Galactose [extracellular space] + 2 H+ [extracellular space] <=> D-Galactose [cytosol] + 2 H+ [cytosol]
   Genes: ERR2230053.contigs.RAST.CDS.1698 or ERR2230053.contigs.RAST.CDS.370

54. D-glucosamine transport via PEP:Pyr PTS
   D-Glucosamine [extracellular space] + Phosphoenolpyruvate [cytosol] => D-Glucosamine 6-phosphate [cytosol] + Pyruvate [cytosol]
   Genes: unknown gene and (ERR2230053.contigs.RAST.CDS.238 or ERR2230053.contigs.RAST.CDS.3292)

55. glucuronate transport in via proton symport
   D-glucuronate [extracellular space] + H+ [extracellular space] <=> D-glucuronate [cytosol] + H+ [cytosol]

56. D-glucose transport via ABC system, EC 3.6.3.17
   ATP [cytosol] + D-glucose [extracellular space] + H2O [cytosol] => ADP [cytosol] + D-glucose [cytosol] + H+ [cytosol] + phosphate [cytosol]
   Genes: (ERR2230053.contigs.RAST.CDS.1630 or ERR2230053.contigs.RAST.CDS.366 or ERR2230053.contigs.RAST.CDS.1789) and (ERR2230053.contigs.RAST.CDS.1762 or ERR2230053.contigs.RAST.CDS.1518 or ERR2230053.contigs.RAST.CDS.1764 or ERR2230053.contigs.RAST.CDS.2430 or ERR2230053.contigs.RAST.CDS.1793 or ERR2230053.contigs.RAST.CDS.8 or ERR2230053.contigs.RAST.CDS.463 or ERR2230053.contigs.RAST.CDS.365 or ERR2230053.contigs.RAST.CDS.234 or ERR2230053.contigs.RAST.CDS.1628) and (ERR2230053.contigs.RAST.CDS.367 or ERR2230053.contigs.RAST.CDS.1862 or ERR2230053.contigs.RAST.CDS.1766 or ERR2230053.contigs.RAST.CDS.235 or ERR2230053.contigs.RAST.CDS.1791 or ERR2230053.contigs.RAST.CDS.1629 or ERR2230053.contigs.RAST.CDS.1790 or ERR2230053.contigs.RAST.CDS.3030 or ERR2230053.contigs.RAST.CDS.1519)

57. D-glucose transport via PEP:Pyr PTS
   D-glucose [extracellular space] + Phosphoenolpyruvate [cytosol] => D-Glucose 6-phosphate [cytosol] + Pyruvate [cytosol]
   Genes: unknown genes and (ERR2230053.contigs.RAST.CDS.3292 or ERR2230053.contigs.RAST.CDS.238) and unknown gene

58. L-glutamine transport via ABC system, EC 3.6.3.21
   ATP [cytosol] + L-glutamine [extracellular space] + H2O [cytosol] => ADP [cytosol] + L-glutamine [cytosol] + H+ [cytosol] + phosphate [cytosol]
   Genes: ERR2230053.contigs.RAST.CDS.2859 and ERR2230053.contigs.RAST.CDS.2860 and ERR2230053.contigs.RAST.CDS.2860

59. Glycyl-L-asparagine transport via ABC system
   ATP [cytosol] + Glycyl-L-asparagine [extracellular space] + H2O [cytosol] => ADP [cytosol] + Glycyl-L-asparagine [cytosol] + H+ [cytosol] + phosphate [cytosol]
   Genes: (ERR2230053.contigs.RAST.CDS.330 or ERR2230053.contigs.RAST.CDS.2964) or (ERR2230053.contigs.RAST.CDS.1096 or ERR2230053.contigs.RAST.CDS.2629) or (ERR2230053.contigs.RAST.CDS.2660 or ERR2230053.contigs.RAST.CDS.2524 or ERR2230053.contigs.RAST.CDS.1960 or ERR2230053.contigs.RAST.CDS.201)

60. Glycyl-L-aspartate transport via ABC system
   ATP [cytosol] + Glycyl-L-aspartate [extracellular space] + H2O [cytosol] => ADP [cytosol] + Glycyl-L-aspartate [cytosol] + H+ [cytosol] + phosphate [cytosol]
   Genes: (ERR2230053.contigs.RAST.CDS.2964 or ERR2230053.contigs.RAST.CDS.330) or (ERR2230053.contigs.RAST.CDS.2629 or ERR2230053.contigs.RAST.CDS.1096) or (ERR2230053.contigs.RAST.CDS.201 or ERR2230053.contigs.RAST.CDS.2524 or ERR2230053.contigs.RAST.CDS.2660 or ERR2230053.contigs.RAST.CDS.1960)

61. Gly-Cys ABC transporter
   ATP [cytosol] + Gly-Cys [extracellular space] + H2O [cytosol] => ADP [cytosol] + Gly-Cys [cytosol] + H+ [cytosol] + phosphate [cytosol]
   Genes: (ERR2230053.contigs.RAST.CDS.2964 or ERR2230053.contigs.RAST.CDS.330) or (ERR2230053.contigs.RAST.CDS.2629 or ERR2230053.contigs.RAST.CDS.1096) or (ERR2230053.contigs.RAST.CDS.201 or ERR2230053.contigs.RAST.CDS.2660 or ERR2230053.contigs.RAST.CDS.2524 or ERR2230053.contigs.RAST.CDS.1960)

62. Glycerol Transport via Channel
   Glycerol [cytosol] <=> Glycerol [extracellular space]
   Genes: ERR2230053.contigs.RAST.CDS.1989 or ERR2230053.contigs.RAST.CDS.237

63. Glycyl-L-glutamine transport via ABC system
   ATP [cytosol] + Glycyl-L-glutamine [extracellular space] + H2O [cytosol] => ADP [cytosol] + Glycyl-L-glutamine [cytosol] + H+ [cytosol] + phosphate [cytosol]
   Genes: (ERR2230053.contigs.RAST.CDS.2964 or ERR2230053.contigs.RAST.CDS.330) or (ERR2230053.contigs.RAST.CDS.2629 or ERR2230053.contigs.RAST.CDS.1096) or (ERR2230053.contigs.RAST.CDS.1960 or ERR2230053.contigs.RAST.CDS.2660 or ERR2230053.contigs.RAST.CDS.2524 or ERR2230053.contigs.RAST.CDS.201)

64. Glycyl-L-glutamate transport via ABC system
   ATP [cytosol] + Glycyl-L-glutamate [extracellular space] + H2O [cytosol] => ADP [cytosol] + Glycyl-L-glutamate [cytosol] + H+ [cytosol] + phosphate [cytosol]
   Genes: (ERR2230053.contigs.RAST.CDS.330 or ERR2230053.contigs.RAST.CDS.2964) or (ERR2230053.contigs.RAST.CDS.2629 or ERR2230053.contigs.RAST.CDS.1096) or (ERR2230053.contigs.RAST.CDS.2524 or ERR2230053.contigs.RAST.CDS.2660 or ERR2230053.contigs.RAST.CDS.1960 or ERR2230053.contigs.RAST.CDS.201)

65. Transport of Glycylleucine by the Apical Pept1 Amino Acid Transporters
   Glycylleucine [extracellular space] + H+ [extracellular space] => Glycylleucine [cytosol] + H+ [cytosol]
   Genes: (ERR2230053.contigs.RAST.CDS.330 or ERR2230053.contigs.RAST.CDS.2964) or (ERR2230053.contigs.RAST.CDS.2629 or ERR2230053.contigs.RAST.CDS.1096) or (ERR2230053.contigs.RAST.CDS.1960 or ERR2230053.contigs.RAST.CDS.2524 or ERR2230053.contigs.RAST.CDS.2660 or ERR2230053.contigs.RAST.CDS.201)

66. Glycyl-L-methionine transport via ABC system
   ATP [cytosol] + Glycyl-L-methionine [extracellular space] + H2O [cytosol] => ADP [cytosol] + Glycyl-L-methionine [cytosol] + H+ [cytosol] + phosphate [cytosol]
   Genes: (ERR2230053.contigs.RAST.CDS.330 or ERR2230053.contigs.RAST.CDS.2964) or (ERR2230053.contigs.RAST.CDS.2629 or ERR2230053.contigs.RAST.CDS.1096) or (ERR2230053.contigs.RAST.CDS.201 or ERR2230053.contigs.RAST.CDS.1960 or ERR2230053.contigs.RAST.CDS.2660 or ERR2230053.contigs.RAST.CDS.2524)

67. Glycyl-L-phenylalanine transport via ABC system
   ATP [cytosol] + Glycylphenylalanine [extracellular space] + H2O [cytosol] => ADP [cytosol] + Glycylphenylalanine [cytosol] + H+ [cytosol] + phosphate [cytosol]
   Genes: (ERR2230053.contigs.RAST.CDS.330 or ERR2230053.contigs.RAST.CDS.2964) or (ERR2230053.contigs.RAST.CDS.1096 or ERR2230053.contigs.RAST.CDS.2629) or (ERR2230053.contigs.RAST.CDS.201 or ERR2230053.contigs.RAST.CDS.1960 or ERR2230053.contigs.RAST.CDS.2524 or ERR2230053.contigs.RAST.CDS.2660)

68. Glycyl-L-proline transport via ABC system
   ATP [cytosol] + Glycylproline [extracellular space] + H2O [cytosol] => ADP [cytosol] + Glycylproline [cytosol] + H+ [cytosol] + phosphate [cytosol]
   Genes: (ERR2230053.contigs.RAST.CDS.2964 or ERR2230053.contigs.RAST.CDS.330) or (ERR2230053.contigs.RAST.CDS.1096 or ERR2230053.contigs.RAST.CDS.2629) or (ERR2230053.contigs.RAST.CDS.201 or ERR2230053.contigs.RAST.CDS.2524 or ERR2230053.contigs.RAST.CDS.2660 or ERR2230053.contigs.RAST.CDS.1960)

69. Glycyl-L-tyrosine transport via ABC system
   ATP [cytosol] + Glycyl-L-tyrosine [extracellular space] + H2O [cytosol] => ADP [cytosol] + Glycyl-L-tyrosine [cytosol] + H+ [cytosol] + phosphate [cytosol]
   Genes: (ERR2230053.contigs.RAST.CDS.330 or ERR2230053.contigs.RAST.CDS.2964) or (ERR2230053.contigs.RAST.CDS.1096 or ERR2230053.contigs.RAST.CDS.2629) or (ERR2230053.contigs.RAST.CDS.201 or ERR2230053.contigs.RAST.CDS.1960 or ERR2230053.contigs.RAST.CDS.2660 or ERR2230053.contigs.RAST.CDS.2524)

70. guanine transport in via proton symport
   Guanine [extracellular space] + H+ [extracellular space] => Guanine [cytosol] + H+ [cytosol]

71. H2O Transport via Diffusion
   H2O [extracellular space] <=> H2O [cytosol]

72. Heme transport via ABC system, EC 3.6.3.41
   ATP [cytosol] + H2O [cytosol] + Protoheme [extracellular space] => ADP [cytosol] + H+ [cytosol] + Protoheme [cytosol] + phosphate [cytosol]

73. Mercury (Hg+2) ABC transporter
   ATP [cytosol] + H2O [cytosol] + Hg2+ [cytosol] => ADP [cytosol] + H+ [cytosol] + Hg2+ [extracellular space] + phosphate [cytosol]
   Genes: ERR2230053.contigs.RAST.CDS.1833 or ERR2230053.contigs.RAST.CDS.236 or ERR2230053.contigs.RAST.CDS.1356 or ERR2230053.contigs.RAST.CDS.1976 or ERR2230053.contigs.RAST.CDS.1150 or ERR2230053.contigs.RAST.CDS.848

74. L-histidine reversible transport via proton symport
   H+ [extracellular space] + L-histidine [extracellular space] <=> H+ [cytosol] + L-histidine [cytosol]